A KEGG organism pathway
Organism: Mirounga angustirostris (Northern elephant seal) (Eukaryotes > Animals > Mammals > Carnivora)
Derived from the reference map by orthology, which does not show that the pathway is active here.
Only part of this genome's gene assignments is listed here.

Reactions:
  Riboflavin => FMN. ATP + Riboflavin <=> ADP + FMN (R00549, EC 2.7.1.26). Catalysed by riboflavin kinase: RFK (123849572).
  FMN => FAD. ATP + FMN <=> Diphosphate + FAD (R00161, EC 2.7.7.2). Catalysed by FAD synthetase: FLAD1 (123845754).
  FMN => Riboflavin. FMN + H2O <=> Riboflavin + Orthophosphate (R00548, EC 3.1.3.2). Catalysed by tartrate-resistant acid phosphatase type 5: ACP5 (123834840).
  FAD => FMN. FAD + H2O <=> AMP + FMN (R00160, EC 3.6.1.9). Catalysed by ectonucleotide pyrophosphatase/phosphodiesterase family member 1/3: ENPP3 (123836525), ENPP1 (123836614).

This pathway is Riboflavin metabolism - Mirounga angustirostris (Northern elephant seal).
KEGG pathway mano00740
Class: Metabolism > Metabolism of cofactors and vitamins
